# Traes_4BL_085791CB2 targets (part 1 of 2)

Organism: Triticum aestivum
Source: PlantRegMap

Genes with the motif in their promoter (1725):
EPlTAEG00000000028 EPlTAEG00000000116 EPlTAEG00000000131 EPlTAEG00000000203 EPlTAEG00000000280 EPlTAEG00000000326 EPlTAEG00000000384 EPlTAEG00000000397 EPlTAEG00000000548 EPlTAEG00000000560 EPlTAEG00000000677 EPlTAEG00000000699 EPlTAEG00000000711 EPlTAEG00000000767 EPlTAEG00000000797 EPlTAEG00000000798 EPlTAEG00000000968 EPlTAEG00000000976 EPlTAEG00000001000 EPlTAEG00000001202 EPlTAEG00000001215 EPlTAEG00000001223 EPlTAEG00000001342 EPlTAEG00000001395 EPlTAEG00000001455
EPlTAEG00000001491 EPlTAEG00000001623 EPlTAEG00000001678 EPlTAEG00000001816 EPlTAEG00000001855 EPlTAEG00000001860 EPlTAEG00000001879 EPlTAEG00000001947 EPlTAEG00000001991 EPlTAEG00000002055 EPlTAEG00000002122 EPlTAEG00000002123 EPlTAEG00000002161 EPlTAEG00000002169 EPlTAEG00000002223 EPlTAEG00000002263 EPlTAEG00000002334 EPlTAEG00000002369 EPlTAEG00000002453 EPlTAEG00000002490 EPlTAEG00000002568 EPlTAEG00000002582 EPlTAEG00000002621 EPlTAEG00000002656 EPlTAEG00000002868
EPlTAEG00000002897 EPlTAEG00000002920 EPlTAEG00000002955 EPlTAEG00000003005 EPlTAEG00000003021 EPlTAEG00000003042 EPlTAEG00000003044 EPlTAEG00000003048 EPlTAEG00000003107 EPlTAEG00000003234 EPlTAEG00000003257 EPlTAEG00000003259 EPlTAEG00000003264 EPlTAEG00000003294 EPlTAEG00000003299 EPlTAEG00000003410 EPlTAEG00000003445 EPlTAEG00000003649 EPlTAEG00000003692 EPlTAEG00000003699 EPlTAEG00000003773 EPlTAEG00000003795 EPlTAEG00000003818 EPlTAEG00000003984 EPlTAEG00000004060
EPlTAEG00000004076 EPlTAEG00000004133 EPlTAEG00000004143 EPlTAEG00000004146 EPlTAEG00000004155 EPlTAEG00000004194 EPlTAEG00000004329 EPlTAEG00000004469 EPlTAEG00000004490 EPlTAEG00000004496 EPlTAEG00000004502 EPlTAEG00000004578 EPlTAEG00000004589 EPlTAEG00000004670 EPlTAEG00000004789 EPlTAEG00000004819 EPlTAEG00000004889 EPlTAEG00000004894 EPlTAEG00000004911 EPlTAEG00000004993 EPlTAEG00000005063 EPlTAEG00000005075 EPlTAEG00000005079 EPlTAEG00000005215 EPlTAEG00000005234
EPlTAEG00000005256 EPlTAEG00000005612 EPlTAEG00000005620 EPlTAEG00000005809 EPlTAEG00000005828 EPlTAEG00000005890 EPlTAEG00000005897 EPlTAEG00000005901 EPlTAEG00000005985 EPlTAEG00000005990 EPlTAEG00000006065 EPlTAEG00000006110 EPlTAEG00000006148 EPlTAEG00000006156 EPlTAEG00000006189 EPlTAEG00000006191 EPlTAEG00000006247 EPlTAEG00000006253 EPlTAEG00000006280 EPlTAEG00000006414 EPlTAEG00000006439 EPlTAEG00000006447 EPlTAEG00000006484 EPlTAEG00000006559 EPlTAEG00000006584
EPlTAEG00000006585 EPlTAEG00000006651 EPlTAEG00000006683 EPlTAEG00000006728 EPlTAEG00000006801 EPlTAEG00000006894 EPlTAEG00000006944 EPlTAEG00000006952 EPlTAEG00000006957 EPlTAEG00000007001 EPlTAEG00000007109 EPlTAEG00000007143 EPlTAEG00000007165 EPlTAEG00000007204 EPlTAEG00000007211 EPlTAEG00000007217 EPlTAEG00000007248 EPlTAEG00000007264 EPlTAEG00000007284 EPlTAEG00000007670 EPlTAEG00000007773 EPlTAEG00000007849 EPlTAEG00000007875 EPlTAEG00000007881 EPlTAEG00000007923
EPlTAEG00000007945 EPlTAEG00000007976 EPlTAEG00000008030 EPlTAEG00000008159 EPlTAEG00000008165 EPlTAEG00000008214 EPlTAEG00000008234 EPlTAEG00000008241 EPlTAEG00000008246 EPlTAEG00000008364 EPlTAEG00000008410 EPlTAEG00000008546 EPlTAEG00000008673 EPlTAEG00000008778 EPlTAEG00000008784 EPlTAEG00000008806 EPlTAEG00000008863 EPlTAEG00000008870 EPlTAEG00000008879 EPlTAEG00000008998 EPlTAEG00000009004 EPlTAEG00000009025 EPlTAEG00000009068 EPlTAEG00000009166 EPlTAEG00000009168
EPlTAEG00000009177 EPlTAEG00000009297 EPlTAEG00000009335 EPlTAEG00000009416 EPlTAEG00000009489 EPlTAEG00000009548 EPlTAEG00000009620 EPlTAEG00000009704 EPlTAEG00000010017 EPlTAEG00000010025 EPlTAEG00000010035 EPlTAEG00000010045 EPlTAEG00000010058 EPlTAEG00000010096 EPlTAEG00000010109 EPlTAEG00000010154 TRAES3BF001400010CFD_g TRAES3BF002300130CFD_g TRAES3BF003300040CFD_g TRAES3BF003300070CFD_g TRAES3BF006500020CFD_g TRAES3BF006500050CFD_g TRAES3BF007000030CFD_g TRAES3BF007000050CFD_g TRAES3BF007100030CFD_g
TRAES3BF007100050CFD_g TRAES3BF007300050CFD_TG TRAES3BF007300150CFD_TG TRAES3BF007300350CFD_g TRAES3BF007300360CFD_g TRAES3BF008300030CFD_g TRAES3BF008800010CFD_g TRAES3BF009600020CFD_g TRAES3BF010400470CFD_g TRAES3BF010800040CFD_g TRAES3BF011700030CFD_g TRAES3BF018200030CFD_g TRAES3BF020200020CFD_TG TRAES3BF020200030CFD_g TRAES3BF020200050CFD_g TRAES3BF020300030CFD_g TRAES3BF021100060CFD_g TRAES3BF024300010CFD_RG TRAES3BF024300180CFD_g TRAES3BF024700020CFD_g TRAES3BF024700040CFD_g TRAES3BF024700080CFD_g TRAES3BF026200030CFD_g TRAES3BF029000030CFD_g TRAES3BF030800020CFD_g
TRAES3BF031100080CFD_g TRAES3BF031900060CFD_g TRAES3BF032000100CFD_g TRAES3BF032400030CFD_g TRAES3BF032900040CFD_g TRAES3BF036000060CFD_g TRAES3BF037900020CFD_g TRAES3BF039300020CFD_g TRAES3BF039300040CFD_g TRAES3BF042100050CFD_g TRAES3BF042100070CFD_g TRAES3BF044100060CFD_g TRAES3BF048400030CFD_g TRAES3BF048500010CFD_g TRAES3BF049800090CFD_g TRAES3BF049800160CFD_g TRAES3BF051700030CFD_g TRAES3BF052400040CFD_g TRAES3BF053100030CFD_g TRAES3BF053100280CFD_g TRAES3BF053500020CFD_g TRAES3BF053500030CFD_g TRAES3BF053500140CFD_g TRAES3BF054200030CFD_g TRAES3BF054400040CFD_g
TRAES3BF057100020CFD_g TRAES3BF057800050CFD_g TRAES3BF057900030CFD_g TRAES3BF058100190CFD_g TRAES3BF058900040CFD_g TRAES3BF060600210CFD_g TRAES3BF060700080CFD_g TRAES3BF062000020CFD_g TRAES3BF063000010CFD_RG TRAES3BF063300030CFD_g TRAES3BF067100040CFD_g TRAES3BF067500010CFD_g TRAES3BF070900180CFD_g TRAES3BF071100020CFD_g TRAES3BF071100040CFD_g TRAES3BF072500090CFD_g TRAES3BF073600110CFD_g TRAES3BF074000020CFD_g TRAES3BF077600070CFD_g TRAES3BF078000090CFD_g TRAES3BF078500030CFD_g TRAES3BF084500020CFD_g TRAES3BF085800060CFD_g TRAES3BF086200010CFD_g TRAES3BF088300010CFD_g
TRAES3BF088300010CFD_RG TRAES3BF088400010CFD_RG TRAES3BF088400020CFD_RG TRAES3BF088400030CFD_RG TRAES3BF089300050CFD_g TRAES3BF089300060CFD_g TRAES3BF089300170CFD_g TRAES3BF089600060CFD_g TRAES3BF090100080CFD_g TRAES3BF090400100CFD_g TRAES3BF091000010CFD_g TRAES3BF091100120CFD_g TRAES3BF091200040CFD_TG TRAES3BF091300110CFD_g TRAES3BF091400170CFD_g TRAES3BF091400330CFD_g TRAES3BF091500020CFD_g TRAES3BF091500030CFD_g TRAES3BF092500080CFD_g TRAES3BF096900010CFD_TG TRAES3BF096900120CFD_g TRAES3BF097400070CFD_g TRAES3BF098800030CFD_TG TRAES3BF098900070CFD_g TRAES3BF099000050CFD_g
TRAES3BF102200040CFD_g TRAES3BF104200080CFD_g TRAES3BF108600040CFD_g TRAES3BF109300060CFD_g TRAES3BF109900020CFD_g TRAES3BF110000030CFD_g TRAES3BF111600180CFD_g TRAES3BF111600280CFD_g TRAES3BF112400010CFD_g TRAES3BF112700030CFD_g TRAES3BF113200030CFD_TG TRAES3BF113200050CFD_TG TRAES3BF113200060CFD_TG TRAES3BF113200070CFD_TG TRAES3BF113300030CFD_g TRAES3BF113400200CFD_g TRAES3BF114800040CFD_g TRAES3BF115000200CFD_g TRAES3BF115400010CFD_ncg TRAES3BF115600050CFD_g TRAES3BF116200480CFD_g TRAES3BF116600030CFD_g TRAES3BF117500040CFD_g TRAES3BF118700040CFD_g TRAES3BF118900010CFD_g
TRAES3BF136800070CFD_g TRAES3BF137900040CFD_g TRAES3BF142600050CFD_g TRAES3BF144800040CFD_g TRAES3BF151800020CFD_g TRAES3BF156400040CFD_g TRAES3BF156400080CFD_g TRAES3BF164100010CFD_TG TRAES3BF173900060CFD_g TRAES3BF173900090CFD_g TRAES3BF176600010CFD_TG TRAES3BF177100010CFD_g TRAES3BF180900010CFD_g TRAES3BF186900030CFD_g TRAES3BF265200040CFD_g TRAES3BF266400040CFD_g TRAES3BF266400060CFD_TG TRAES3BF267500040CFD_g TRAES3BF268000060CFD_g TRAES3BF272100010CFD_g TRAES3BF273300030CFD_g TRAES3BF279000030CFD_g TRAES3BF279000100CFD_g Traes_1AL_00744EBC6 Traes_1AL_179FC28F2
Traes_1AL_251977A0F Traes_1AL_2524FB627 Traes_1AL_264F2CB94 Traes_1AL_26A708185 Traes_1AL_301F1FA8E2 Traes_1AL_343932722 Traes_1AL_3B488943E Traes_1AL_3CD7517DD Traes_1AL_491DE5C2C Traes_1AL_49DF85420 Traes_1AL_57113CBD4 Traes_1AL_6050EBC61 Traes_1AL_61DFD90BF Traes_1AL_66AC2A55A Traes_1AL_6CC82AADD Traes_1AL_78AD3FA77 Traes_1AL_7E565A72E Traes_1AL_8553A6B56 Traes_1AL_8877426FB Traes_1AL_8DF03B2E0 Traes_1AL_91E56EC8C Traes_1AL_9506A982D Traes_1AL_968B97E50 Traes_1AL_9AD1286AC Traes_1AL_9C4533AF7
Traes_1AL_A8B429C66 Traes_1AL_B049D8AA4 Traes_1AL_B3E4C9B23 Traes_1AL_B421C28B8 Traes_1AL_BCCDA86671 Traes_1AL_BFEAF5CA7 Traes_1AL_F18C11AB1 Traes_1AL_F195D78FB Traes_1AL_F2722AEAA Traes_1AL_F7D3D18D3 Traes_1AL_FB35B3FDC Traes_1AL_FDE5AAFCB Traes_1AL_FFA9798E5 Traes_1AS_081481D35 Traes_1AS_16ED0B5C3 Traes_1AS_1E22B5174 Traes_1AS_256820753 Traes_1AS_368AA2EE9 Traes_1AS_3A3C86D64 Traes_1AS_3CABBFC7E Traes_1AS_415C76AEC Traes_1AS_43FB6A3CF Traes_1AS_46D9307E2 Traes_1AS_5DE9A16CD Traes_1AS_5F6AE0420
Traes_1AS_5FFF090EA Traes_1AS_6004F782E Traes_1AS_6A40D6976 Traes_1AS_6EDAD815E Traes_1AS_789A7BFEF Traes_1AS_899E4327A Traes_1AS_8A319EC97 Traes_1AS_960D74F64 Traes_1AS_A39D59942 Traes_1AS_A3F10EEF9 Traes_1AS_ABA784C7C Traes_1AS_B10C8CD12 Traes_1AS_B1C792D5A Traes_1AS_BA75ECAE1 Traes_1AS_D3507A3B9 Traes_1AS_E83292840 Traes_1AS_F8342ECFF Traes_1BL_016DFCA43 Traes_1BL_089AF23BF Traes_1BL_0C3B42F80 Traes_1BL_0E23FAB50 Traes_1BL_1808FCF0D Traes_1BL_1808FCF0D1 Traes_1BL_1DE56B369 Traes_1BL_1F0950D57
Traes_1BL_2855AB657 Traes_1BL_29C51413C Traes_1BL_2E0764E2E Traes_1BL_32BFEE69D Traes_1BL_3683C84E8 Traes_1BL_376BEA363 Traes_1BL_392C7B8BB Traes_1BL_405FE0DBA Traes_1BL_44E6E1416 Traes_1BL_5004990B9 Traes_1BL_555D3DF55 Traes_1BL_5752F93B6 Traes_1BL_61C78B94D Traes_1BL_75E330BC7 Traes_1BL_767DB8729 Traes_1BL_78443376F Traes_1BL_8352FCC11 Traes_1BL_8DB775116 Traes_1BL_9BFD3E47A Traes_1BL_A2DA07F32 Traes_1BL_B4E3F3A72 Traes_1BL_B6E6468C0 Traes_1BL_B727F12D0 Traes_1BL_B7E879E0B Traes_1BL_C202F3DE1
Traes_1BL_D21E2A0BE Traes_1BL_D2EDF576B Traes_1BL_D48C0BE54 Traes_1BL_D4B849B8F Traes_1BL_D964D1659 Traes_1BL_DBC65131C Traes_1BL_E650CEB40 Traes_1BL_E807242D4 Traes_1BL_E9955A18A Traes_1BL_F300C462B Traes_1BL_FCB7413C8 Traes_1BL_FE986890F Traes_1BS_06BB96937 Traes_1BS_0964C1316 Traes_1BS_124281920 Traes_1BS_20E123654 Traes_1BS_41AAD6EE1 Traes_1BS_4350D3C06 Traes_1BS_5B921E8FC Traes_1BS_6DFADDF00 Traes_1BS_7564AC286 Traes_1BS_76F5D4D2D Traes_1BS_82B47CBF7 Traes_1BS_8D082EFCB Traes_1BS_A04AAC3F4
Traes_1BS_ABB103F7B Traes_1BS_B8C33CCAE Traes_1BS_DD9DA5DD6 Traes_1BS_DF44499A6 Traes_1BS_E759ABAC6 Traes_1DL_186A17154 Traes_1DL_281C17822 Traes_1DL_37CFA5738 Traes_1DL_5337B0151 Traes_1DL_56B1EED08 Traes_1DL_58E642BD0 Traes_1DL_599C96CA7 Traes_1DL_59EF59749 Traes_1DL_780AD681F Traes_1DL_7F54ED79A Traes_1DL_94289C61D Traes_1DL_A332C35A8 Traes_1DL_B4003A4A6 Traes_1DL_C242A601A Traes_1DL_C4E33EB23 Traes_1DL_C629C26AF Traes_1DL_D983C0B8C Traes_1DL_DD8D1FAF1 Traes_1DL_DDBE5CFA9 Traes_1DL_E013E9019
Traes_1DL_E6D796F07 Traes_1DL_EEBABD782 Traes_1DL_F5C14B999 Traes_1DL_F5F7B5BA6 Traes_1DL_FF8DD1A1A Traes_1DS_05B16509E Traes_1DS_142AEBA11 Traes_1DS_183DDBCA9 Traes_1DS_183DDBCA91 Traes_1DS_1AD23B5B41 Traes_1DS_229E4DD1C Traes_1DS_284046114 Traes_1DS_305AAB660 Traes_1DS_31913486E Traes_1DS_3214655B0 Traes_1DS_4096AF00B Traes_1DS_4DEA9079A Traes_1DS_54B3EABE1 Traes_1DS_5B8CE93A8 Traes_1DS_610553C1F Traes_1DS_6F9483CAA Traes_1DS_8E0E607C8 Traes_1DS_942B31C32 Traes_1DS_A589B1D9F Traes_1DS_B282DDC2B
Traes_1DS_BB8508CC6 Traes_1DS_C99BF2953 Traes_1DS_C9C820E8E Traes_1DS_D09D14048 Traes_1DS_D11C94C4A Traes_1DS_DF14B26E1 Traes_1DS_F800D5F6C Traes_1DS_FFB71750F Traes_2AL_074F05306 Traes_2AL_086336B60 Traes_2AL_0F7CB5BDE Traes_2AL_1B43EA59E Traes_2AL_28B13CC56 Traes_2AL_2925998CB Traes_2AL_2E02A8028 Traes_2AL_3A44515DF Traes_2AL_3AA00F161 Traes_2AL_3C8EB4701 Traes_2AL_4D97AE321 Traes_2AL_510845650 Traes_2AL_572A80DCF Traes_2AL_5B8CE93A8 Traes_2AL_5D3FC9DDB Traes_2AL_5D9E0A761 Traes_2AL_69BD23C6B
Traes_2AL_729CB1040 Traes_2AL_77480D26C Traes_2AL_783E45B6F Traes_2AL_846F3B83D Traes_2AL_8B764E9DD Traes_2AL_97DBECCB3 Traes_2AL_9F57CAD4F Traes_2AL_BC56DE6F3 Traes_2AL_BC713610A Traes_2AL_C13CD3ECB Traes_2AL_C3E7F1648 Traes_2AL_C54414D9D Traes_2AL_CD1ED3C77 Traes_2AL_CF1233942 Traes_2AL_CFC315813 Traes_2AL_D0E9D30CA Traes_2AL_D29AB4C01 Traes_2AL_D2CC35E59 Traes_2AL_D539E28DE Traes_2AL_D66EA2EB5 Traes_2AL_E0AB32412 Traes_2AL_EC2CE85AC Traes_2AL_EEE83EFB2 Traes_2AL_F37F6A646 Traes_2AL_FC76D3EB9
Traes_2AS_06B305ADA Traes_2AS_09817C059 Traes_2AS_1170AA0E1 Traes_2AS_15562C23D Traes_2AS_1F702F68F Traes_2AS_20038A755 Traes_2AS_27D2CB02A Traes_2AS_35AEC0101 Traes_2AS_486779555 Traes_2AS_503655836 Traes_2AS_546889B59 Traes_2AS_546A83229 Traes_2AS_5B8CE93A8 Traes_2AS_5B8CE93A81 Traes_2AS_726795BC4 Traes_2AS_78A7576A9 Traes_2AS_7A127A218 Traes_2AS_8FC5E41D6 Traes_2AS_9A59C9CF2 Traes_2AS_A0DB10548 Traes_2AS_ACFF3CB9F Traes_2AS_CA3457465 Traes_2AS_DF44499A6 Traes_2AS_DF44499A61 Traes_2AS_E00C814CB
Traes_2AS_E1C5E1CF3 Traes_2AS_E833C5A3C Traes_2AS_EBDB77AA2 Traes_2AS_EBE870DA9 Traes_2AS_F06C61AB1 Traes_2AS_F55243E0C Traes_2AS_FBBAC0883 Traes_2AS_FD2AF02B2 Traes_2BL_0288513CF Traes_2BL_07012A914 Traes_2BL_0B71CC07A Traes_2BL_0C187E96B Traes_2BL_0C41F5FAB Traes_2BL_13568B867 Traes_2BL_20675625F Traes_2BL_212C1CE5C Traes_2BL_22224159C Traes_2BL_346B1B747 Traes_2BL_346B1B7471 Traes_2BL_34C8D58E2 Traes_2BL_3A44C99D2 Traes_2BL_3B40ADBC3 Traes_2BL_3C2184ED4 Traes_2BL_3C24458BC Traes_2BL_3FA1FCFC7
Traes_2BL_5B8CE93A8 Traes_2BL_5B8CE93A81 Traes_2BL_5E8661DC61 Traes_2BL_606451B87 Traes_2BL_6B0A17F66 Traes_2BL_6BAF39AD9 Traes_2BL_71510E525 Traes_2BL_72E0001A8 Traes_2BL_859881F87 Traes_2BL_970E7FFED2 Traes_2BL_971E81752 Traes_2BL_99E6F7DB4 Traes_2BL_9BA53BD80 Traes_2BL_A01AE8ABA Traes_2BL_A1F2BF8FC Traes_2BL_A35156C50 Traes_2BL_A544F7DD9 Traes_2BL_A69F6C5DF Traes_2BL_A9A1BB192 Traes_2BL_AE7EE9B5D Traes_2BL_B1D41637F Traes_2BL_B60C8C0F6 Traes_2BL_B8DF5016B Traes_2BL_C50B5C5A7 Traes_2BL_C6F8E6E00
Traes_2BL_C75302233 Traes_2BL_C99E1DA48 Traes_2BL_CF4A6D5B7 Traes_2BL_D11F64BB4 Traes_2BL_D2D7B5992 Traes_2BL_D7E19803F Traes_2BL_DCAB32D3D Traes_2BL_E18651B12 Traes_2BL_E3F031836 Traes_2BL_E5F6AF3B3 Traes_2BL_EBE7AD4D4 Traes_2BL_F30DEAE7A Traes_2BL_FA25ADA12 Traes_2BL_FA25ADA121 Traes_2BL_FB766A312 Traes_2BL_FF198C27F Traes_2BS_1D9B50C19 Traes_2BS_2D3BDFFB2 Traes_2BS_369A510AB Traes_2BS_373595180 Traes_2BS_37827C275 Traes_2BS_3935EBE62 Traes_2BS_3D1FE369D Traes_2BS_463B3E79E Traes_2BS_4BAD008CB
Traes_2BS_516ACF4AB Traes_2BS_5B8CE93A8 Traes_2BS_5D2D065F8 Traes_2BS_76FEB367C Traes_2BS_796061F89 Traes_2BS_821F5F141 Traes_2BS_8936264BD Traes_2BS_8A38F813C Traes_2BS_8DACFC88D Traes_2BS_9809677EC Traes_2BS_98815CE06 Traes_2BS_9AA576EB4 Traes_2BS_9DDBD8C10 Traes_2BS_A1B9CDF8B Traes_2BS_B8359978A Traes_2BS_BB1D1F471 Traes_2BS_BED2232F0 Traes_2BS_BFA4E36B5 Traes_2BS_C00FC92D4 Traes_2BS_C147A862A Traes_2BS_CBD522C54 Traes_2BS_CE129FE6C Traes_2BS_F25A16E3C Traes_2BS_F44F5478A Traes_2DL_07C68D56E
Traes_2DL_0D1C8A54F Traes_2DL_1B99EEBD5 Traes_2DL_227971FCE Traes_2DL_25D1C00171 Traes_2DL_286B0ED0A Traes_2DL_2BA772DB5 Traes_2DL_3A073EF3F Traes_2DL_3F68F129C Traes_2DL_4420EBD30 Traes_2DL_455552C54 Traes_2DL_46B3054B7 Traes_2DL_4A774F807 Traes_2DL_5272D16C6 Traes_2DL_559BABFD8 Traes_2DL_56F98AD30 Traes_2DL_5B07E8EA2 Traes_2DL_62AB34961 Traes_2DL_69A4CAD2F Traes_2DL_6A8650A1C Traes_2DL_6AE412E72 Traes_2DL_6B6C1A7FD Traes_2DL_6DD26086D Traes_2DL_6EC78D7FB Traes_2DL_73F565809 Traes_2DL_774C48080
Traes_2DL_77FEB7329 Traes_2DL_795E9A00B Traes_2DL_7AABB5FD1 Traes_2DL_8441D575B Traes_2DL_84AD3F38F Traes_2DL_84AD3F38F1 Traes_2DL_8C75DE090 Traes_2DL_92725A032 Traes_2DL_9864E9F1D Traes_2DL_986994AFE Traes_2DL_A1EE4F6EA Traes_2DL_A2092E8B2 Traes_2DL_A22FE1F34 Traes_2DL_B10D3C664 Traes_2DL_B3CD23EBC Traes_2DL_C2B4A3001 Traes_2DL_C621A448E Traes_2DL_C71C20781 Traes_2DL_C7B9F9603 Traes_2DL_CF1491615 Traes_2DL_D16041625 Traes_2DL_D2D68FAFC Traes_2DL_D80F66F0F Traes_2DL_ECA9B55F5 Traes_2DL_F1D418B10
Traes_2DL_F4C85B595 Traes_2DL_F87FEFA32 Traes_2DL_FE8D235D5 Traes_2DS_060E6A525 Traes_2DS_0C55EE936 Traes_2DS_1346FC6BD Traes_2DS_157E4A557 Traes_2DS_277F40A5F Traes_2DS_2F6B53DD4 Traes_2DS_310CE3417 Traes_2DS_3CDD93B581 Traes_2DS_409C6D61C Traes_2DS_59036FE31 Traes_2DS_6740D1DFF Traes_2DS_82C34F5AF Traes_2DS_A12C5002D Traes_2DS_B2BE54C63 Traes_2DS_B3C05AEA4 Traes_2DS_BAA8EBE4C Traes_2DS_C2E6A14A8 Traes_2DS_C9D36F24A Traes_2DS_CB9F42CCD Traes_2DS_CD0B8F062 Traes_2DS_D0B6D2DC2 Traes_2DS_D6B4D6BF8
Traes_2DS_F0E1E7AC4 Traes_3AL_08B0C8C4A Traes_3AL_0E45676B4 Traes_3AL_14FC597EB Traes_3AL_1953CF160 Traes_3AL_1BC9B0156 Traes_3AL_1ECAD7445 Traes_3AL_20BEEC0B6 Traes_3AL_241078CDA Traes_3AL_25117A34B Traes_3AL_2B97E517F Traes_3AL_3395D52D9 Traes_3AL_395DABDE6 Traes_3AL_3CE8B4063 Traes_3AL_41AC2099E Traes_3AL_41AC2099E1 Traes_3AL_444A840CE Traes_3AL_48364E4D8 Traes_3AL_51A4FD8BE Traes_3AL_567C189B6 Traes_3AL_59E6E60EC Traes_3AL_5A56DED3C Traes_3AL_5B8CE93A8 Traes_3AL_61D8E92DB Traes_3AL_77B462F6E
Traes_3AL_81D411955 Traes_3AL_8356CCEDE Traes_3AL_8441D575B Traes_3AL_9DACA30DF Traes_3AL_A80817DFD Traes_3AL_B7583E03B Traes_3AL_BF79FBB89 Traes_3AL_C49C38126 Traes_3AL_CAE12F07B Traes_3AL_E5E056060 Traes_3AL_FA6F160DF Traes_3AL_FC5D07ABB Traes_3AS_1C119F13E Traes_3AS_35206C3A9 Traes_3AS_3DE42111B Traes_3AS_413E4DDF6 Traes_3AS_43073F74C Traes_3AS_5B9103A11 Traes_3AS_5D68A2214 Traes_3AS_673AF6451 Traes_3AS_806D6C151 Traes_3AS_8441D575B Traes_3AS_957DFAA3B Traes_3AS_AEE695801 Traes_3AS_B2E7B12281
Traes_3AS_B7E06D6CB Traes_3AS_BAEAABA02 Traes_3AS_D6CBEB7BA Traes_3AS_DC568865D Traes_3B_14CC6DD6D Traes_3B_17E92C1EA Traes_3B_1DA20AE6E Traes_3B_2A8E37B4D Traes_3B_32B6266AD Traes_3B_52B69A74C Traes_3B_63651ECFF Traes_3B_6494DE152 Traes_3B_851A30020 Traes_3B_A7658B9B1 Traes_3B_A8AA20130 Traes_3B_AD4A497B2 Traes_3B_AD4A497B21 Traes_3B_AED69AC73 Traes_3B_B5F4D977C Traes_3B_DF44499A6 Traes_3B_DF44499A61 Traes_3DL_00066CA2B Traes_3DL_04901B421 Traes_3DL_0A8BE2F79 Traes_3DL_235940A0D
Traes_3DL_25A64A66F Traes_3DL_29DD6E0F6 Traes_3DL_3488A5818 Traes_3DL_45BF32B50 Traes_3DL_47BC792FE Traes_3DL_4A2AA5B0F Traes_3DL_4E3B33975 Traes_3DL_529B9DEC3 Traes_3DL_615BACC27 Traes_3DL_6165564FD Traes_3DL_63F803285 Traes_3DL_6DC2C7F12 Traes_3DL_7D08B5909 Traes_3DL_82DFC6992 Traes_3DL_868200E79 Traes_3DL_8C5C2B64B Traes_3DL_8C5C4F969 Traes_3DL_905C6A6BC Traes_3DL_94DB6A9CA Traes_3DL_99A96563C Traes_3DL_A3D46AF86 Traes_3DL_A51D7C6E3 Traes_3DL_B659B660F Traes_3DL_B83A4A3A8 Traes_3DL_C686CE2E3
